A KEGG organism pathway
Organism: Pseudolysobacter antarcticus (Prokaryotes > Bacteria > other Gammaproteobacteria > Pseudolysobacter)
Genes are placed on KEGG's reference pathway by orthology. The organism may not use every step.

[Reactions]
  Ammonia => L-Glutamine. ATP + L-Glutamate + Ammonia <=> ADP + Orthophosphate + L-Glutamine (R00253, EC 6.3.1.2). Catalysed by glutamine synthetase: glnA (ELE36_01110), glnA (ELE36_01130).
  L-Glutamate <=> Ammonia. L-Glutamate + NAD+ + H2O <=> 2-Oxoglutarate + Ammonia + NADH + H+ (R00243, EC 1.4.1.2). Catalysed by glutamate dehydrogenase: ELE36_13650.
  L-Glutamate <=> Ammonia. L-Glutamate + NADP+ + H2O <=> 2-Oxoglutarate + Ammonia + NADPH + H+ (R00248, EC 1.4.1.13). Catalysed by glutamate synthase (NADPH) large chain: gltB (ELE36_00700); glutamate synthase (NADPH) small chain: ELE36_00705.
  L-Glutamine => L-Glutamate. 2 L-Glutamate + NADP+ <=> L-Glutamine + 2-Oxoglutarate + NADPH + H+ (R00114, EC 1.4.1.13). Catalysed by glutamate synthase (NADPH) large chain: gltB; glutamate synthase (NADPH) small chain: ELE36_00705.
  CO2 => HCO3-. HCO3- + H+ <=> CO2 + H2O (R10092, EC 4.2.1.1). Catalysed by carbonic anhydrase: ELE36_12505.
  2-Nitropropane => Nitrite. Ethylnitronate + Oxygen + Reduced FMN <=> Acetaldehyde + Nitrite + FMN + H2O (R00025, EC 1.13.12.16). Catalysed by nitronate monooxygenase: ELE36_12120.

[Compounds on the reference map, across all species]
Oxygen; CO2; Ammonia; L-Glutamate; Formate; L-Glutamine; Nitrite; Carbamoyl phosphate; Hydroxylamine; Nitrate; HCO3-; Formamide; Nitric oxide; Nitrogen; Nitrile; Nitrous oxide; Cyanate; Carbamate; Hydrazine; Nitroalkane

Name of this pathway: Nitrogen metabolism - Pseudolysobacter antarcticus
KEGG pathway xbc00910
Class: Metabolism > Energy metabolism

The biological process of the nitrogen cycle is a complex interplay among many microorganisms catalyzing different reactions, where nitrogen is found in various oxidation states ranging from +5 in nitrate to -3 in ammonia. The core nitrogen cycle involves four reduction pathways and two oxidation pathways. Nitrogen fixation is the process of reducing atmospheric molecular nitrogen to ammonia, a biologically useful reduced form incorporated into amino acids and other vital compounds. The ability of fixing atmospheric nitrogen by the nitrogenase enzyme complex is present in restricted prokaryotes (diazotrophs). The other reduction pathways are assimilatory nitrate reduction and dissimilatory nitrate reduction both for conversion to ammonia, and denitrification. Denitrification is a respiration in which nitrate or nitrite is reduced as a terminal electron acceptor under low oxygen or anoxic conditions, producing gaseous nitrogen compounds (N2, NO and N2O) to the atmosphere. The two oxidation pathways are nitrification and anaerobic ammonium oxidation (anammox). Nitrification is the oxidation of ammonia (NH3) with oxygen into nitrite followed by the oxidation of nitrite into nitrate. The first step is performed by ammonia-oxidizing microorganisms (e.g., Nitrosomonas and Nitrosococcus) and the second step by nitrite-oxidizing microorganisms (e.g., Nitrobacter). Anammox is a biochemical process of oxidizing ammonium (NH4+) into dinitrogen gas (N2) using nitrite as an electron acceptor. It occurs in the anammoxosome, a membrane bound compartment inside the cytoplasm, of anammox bacteria (e.g., Planctomycetes).

[Related pathways]
  Arginine biosynthesis; Alanine, aspartate and glutamate metabolism; Cyanoamino acid metabolism; Glyoxylate and dicarboxylate metabolism; Methane metabolism; Other carbon fixation pathways
